1499973.35 (emmamglass/ProbioticsAndWomensHealth): Carbon fixation in photosynthetic organisms
Organism: Escherichia marmotae
3 reactions and 8 genes.
The model file names no subsystems; reactions are grouped by the subsystem or pathway that their identifiers have in BiGG, VMH, KEGG or MetaCyc, so a group may be only a fragment of its pathway.
The model names genes by KEGG entries, such as ema:C1192_00400. These are probably homologs, not this organism's own genes.

- D-fructose-6-phosphate + Glyceraldehyde3-phosphate <-> D-Xylulose5-phosphate + D-Erythrose4-phosphate in the cytosol. Transketolase, Putative (EC 2.2.1.1), encoded by ema:C1192_00400 or ema:C1192_20890 or apv:Apar_0129 or ema:C1192_23155 or ema:C1192_00395.
- Glycerone-phosphate + D-Erythrose4-phosphate <-> Sedoheptulose 1,7-bisphosphate in the cytosol. Sedoheptulose 1,7-Bisphosphate D-Glyceraldehyde-3-Phosphate-Lyase (EC 4.1.2.-, 4.1.2.13), encoded by ecg:E2348C_3172 or eco:b2097.
- ATP + D-Ribulose5-phosphate <-> D-Ribulose 1,5-bisphosphate + ADP + H+ in the cytosol. 5-phosphoribulose kinase (EC 2.7.1.19), encoded by ema:C1192_14630.